Glutathione metabolism - Fusarium oxysporum
KEGG pathway fox00480
Organism: Fusarium oxysporum (Eukaryotes > Fungi > Ascomycetes > Sordariomycetes)
Derived from the reference map by orthology, which does not show that the pathway is active here.
Class: Metabolism > Metabolism of other amino acids

Glutathione biosynthesis, glutamate => glutathione (module M00118, complete in this genome):
1) L-Glutamate => gamma-L-Glutamyl-L-cysteine. ATP + L-Glutamate + L-Cysteine <=> ADP + Orthophosphate + gamma-L-Glutamyl-L-cysteine (R00894, EC 6.3.2.2). Catalysed by glutamate---cysteine ligase catalytic subunit: FOXG_05341; glutamate---cysteine ligase regulatory subunit: FOXG_05369.
2) gamma-L-Glutamyl-L-cysteine => Glutathione. ATP + gamma-L-Glutamyl-L-cysteine + Glycine <=> ADP + Orthophosphate + Glutathione (R00497, EC 6.3.2.3). Catalysed by glutathione synthase: FOXG_02149.

Further reactions:
  5-Oxoproline => L-Glutamate. ATP + 5-Oxoproline + 2 H2O <=> ADP + Orthophosphate + L-Glutamate (R00251, EC 3.5.2.9). Catalysed by 5-oxoprolinase (ATP-hydrolysing): FOXG_05202, FOXG_05720, FOXG_10118.
  NADPH + Glutathione disulfide => NADP+ + Glutathione. 2 Glutathione + NADP+ <=> Glutathione disulfide + NADPH + H+ (R00115, EC 1.8.1.7). Catalysed by glutathione reductase (NADPH): FOXG_07937.
  Glutathione => Cys-Gly + L-Glutamate. Glutathione + H2O <=> Cys-Gly + L-Glutamate (R00494, EC 3.4.19.13). Catalysed by gamma-glutamyltranspeptidase / glutathione hydrolase: FOXG_05788, FOXG_12796, FOXG_13668.
  Cys-Gly => Glycine + L-Cysteine. Cys-Gly + H2O <=> L-Cysteine + Glycine (R00899, EC 3.4.13.-). Catalysed by Cys-Gly metallodipeptidase DUG1: FOXG_05532.
  Glutathione + L-Amino acid => (5-L-Glutamyl)-L-amino acid + Cys-Gly. Glutathione + L-Amino acid <=> Cys-Gly + (5-L-Glutamyl)-L-amino acid (R01262, EC 2.3.2.2). Catalysed by gamma-glutamyltranspeptidase / glutathione hydrolase: FOXG_05788, FOXG_12796, FOXG_13668.
  RX + Glutathione => R-S-Glutathione. RX + Glutathione <=> Halide + R-S-Glutathione (R03522, EC 2.5.1.18). Catalysed by glutathione S-transferase: FOXG_00091, FOXG_01307, FOXG_01536, FOXG_04237, FOXG_04328, FOXG_04571, FOXG_04964, FOXG_05962, FOXG_07491, FOXG_08729, FOXG_08952, FOXG_10072, FOXG_10555, FOXG_11417, FOXG_11476, FOXG_12059, FOXG_12133, FOXG_13646, FOXG_14789; glutathione S-transferase kappa 1: FOXG_02193; glutathione dehydrogenase/transferase: FOXG_08382, FOXG_13780, FOXG_16651, FOXG_16708, FOXG_16775.
  R-S-Glutathione => R-S-Cysteinylglycine + L-Glutamate. R-S-Glutathione + H2O <=> R-S-Cysteinylglycine + L-Glutamate (R03916, EC 2.3.2.2). Catalysed by gamma-glutamyltranspeptidase / glutathione hydrolase: FOXG_05788, FOXG_12796, FOXG_13668.
  R-S-Cysteinylglycine => S-Substituted L-cysteine + Glycine. R-S-Cysteinylglycine + H2O <=> S-Substituted L-cysteine + Glycine (R04951, EC 3.4.13.-). Catalysed by Cys-Gly metallodipeptidase DUG1: FOXG_05532.
  Glutathione <=> Cys-Gly + 5-Oxoproline (R11861, EC 4.3.2.7). Catalysed by glutathione-specific gamma-glutamylcyclotransferase: FOXG_00609.
  Glutathione => Glutathione disulfide. 2 Glutathione + ROOH <=> Glutathione disulfide + H2O + ROH (R12578, EC 1.11.1.27). Catalysed by glutaredoxin/glutathione-dependent peroxiredoxin: FOXG_15430.
  Tryparedoxin => Tryparedoxin disulfide. 2'-Deoxyribonucleoside diphosphate + Tryparedoxin disulfide + H2O <=> Ribonucleoside diphosphate + Tryparedoxin (R08363, EC 1.17.4.1). Catalysed by ribonucleoside-diphosphate reductase subunit M1: FOXG_07921; ribonucleoside-diphosphate reductase subunit M2: FOXG_09492.
  Trypanothione => Trypanothione disulfide. 2'-Deoxyribonucleoside diphosphate + Trypanothione disulfide + H2O <=> Ribonucleoside diphosphate + Trypanothione (R08364, EC 1.17.4.1). Catalysed by ribonucleoside-diphosphate reductase subunit M1: FOXG_07921; ribonucleoside-diphosphate reductase subunit M2: FOXG_09492.
  NADP+ => NADPH. Isocitrate + NADP+ <=> 2-Oxoglutarate + CO2 + NADPH + H+ (R00267, EC 1.1.1.42). Catalysed by isocitrate dehydrogenase: FOXG_05055.
  NADP+ => NADPH. 6-Phospho-D-gluconate + NADP+ <=> D-Ribulose 5-phosphate + CO2 + NADPH + H+ (R01528, EC 1.1.1.44). Catalysed by 6-phosphogluconate dehydrogenase: FOXG_00279, FOXG_08832, FOXG_11985.
  NADP+ => NADPH. beta-D-Glucose 6-phosphate + NADP+ <=> D-Glucono-1,5-lactone 6-phosphate + NADPH + H+ (R02736, EC 1.1.1.363, 1.1.1.49). Catalysed by glucose-6-phosphate 1-dehydrogenase: FOXG_00106.
  L-Ornithine => Putrescine. L-Ornithine <=> Putrescine + CO2 (R00670, EC 4.1.1.17). Catalysed by ornithine decarboxylase: FOXG_07603, FOXG_14710.
  Putrescine => Spermidine. S-Adenosylmethioninamine + Putrescine <=> 5'-Methylthioadenosine + Spermidine (R01920, EC 2.5.1.16). Catalysed by spermidine synthase: FOXG_18989.
  Cadaverine => Aminopropylcadaverine. S-Adenosylmethioninamine + Cadaverine <=> 5'-Methylthioadenosine + Aminopropylcadaverine (R08359, EC 2.5.1.16). Catalysed by spermidine synthase: FOXG_18989.

Modules complete in this genome:
  Glutathione biosynthesis, glutamate => glutathione (M00118)
